Organism: Xenorhabdus kozodoii. Proteins placed by automatic annotation (unreviewed entries).

Sub-pathway: spermidine from putrescine
Step 1 of 1: spermidine synthase (EC 2.5.1.16). Genes: speE (Xkoz_01943, A0A2D0LCA7)
  S-adenosyl 3-(methylsulfanyl)propylamine + putrescine = S-methyl-5'-thioadenosine + spermidine + H(+) [RHEA:12721]

Pathway: spermidine biosynthesis (amine and polyamine biosynthesis) in Xenorhabdus kozodoii.
